LPS core biosynthesis in Mycolicibacterium neworleansense

Class: Bacterial outer membrane biogenesis. Proteins placed by automatic annotation (unreviewed entries).

Other members. Genes: hldE (BN2156_02559, A0A0H5RPF2)
